Oxidative Phosphorylation in Parapedobacter indicus RK1
Subsystem of EMBL GEMs Parapedobacter indicus RK1, a genome-scale metabolic model of Parapedobacter indicus RK1. It holds 17 reactions and 22 genes.
The model file names no subsystems; reactions are grouped by the subsystem or pathway that their identifiers have in BiGG, VMH, KEGG or MetaCyc, so a group may be only a fragment of its pathway.

1. Calcium transport via ABC system, EC 3.6.3.8
   ATP [cytosol] + H2O [cytosol] + Calcium [extracellular space] -> ADP [cytosol] + Calcium [cytosol] + H+ [cytosol] + Phosphate [cytosol]
   Genes: WP_090631705.1

2. Glucose dehydrogenase (ubiquinone-8 as acceptor)
   Ubiquinone-8 [cytosol] + D-Glucose [extracellular space] + H2O [extracellular space] -> Ubiquinol-8 [cytosol] + D-Gluconate [extracellular space] + H+ [extracellular space]
   Genes: WP_090627749.1

3. Glucose dehydrogenase (ubiquinone-8 as acceptor) (periplasm)
   Ubiquinone-8 [cytosol] + D-Glucose [periplasm] + H2O [periplasm] -> Ubiquinol-8 [cytosol] + D-Gluconate [periplasm] + H+ [periplasm]
   Genes: WP_090627749.1 or WP_090627822.1

4. L-Lactate dehydrogenase (ubiquinone), EC 1.1.2.3
   L-Lactate + Ubiquinone-8 -> Pyruvate + Ubiquinol-8  (cytosol)
   Genes: WP_090625957.1 or (WP_090626602.1 and WP_090629421.1 and WP_090630700.1)

5. Pyruvate oxidase
   H2O + Pyruvate + Ubiquinone-8 -> Acetate + CO2 + Ubiquinol-8  (cytosol)
   Genes: WP_090632320.1

6. NADH dehydrogenase (ubiquinone-8 )
   H+ + NADH + Ubiquinone-8 -> NAD+ + Ubiquinol-8  (cytosol)
   Genes: WP_090623210.1 or WP_090626310.1

7. NADPH Quinone Reductase (Ubiquinone-8)
   H+ + NADPH + Ubiquinone-8 -> NADP+ + Ubiquinol-8  (cytosol)
   Genes: WP_090629221.1 or WP_090629231.1

8. Nitrite Reductase (NADH), EC 1.7.1.4
   5 H+ + 3 NADH + Nitrite -> 2 H2O + 3 NAD+ + Ammonium  (cytosol)
   Genes: WP_090628134.1 and WP_090628135.1

9. QRr
   H+ + NADPH + Ubiquinone -> NADP+ + Ubiquinol  (cytosol)
   Genes: WP_090623467.1

10. Thioredoxin reductase (NADPH), EC 1.8.1.9
   H+ + NADPH + Oxidized thioredoxin -> NADP+ + Reduced thioredoxin  (cytosol)
   Genes: WP_090623708.1 or WP_090624683.1 or WP_090626308.1 or WP_090627343.1 or WP_090627605.1 or WP_090628969.1 or (WP_090606039.1 and WP_090628969.1) or (WP_090623708.1 and WP_090628969.1) or (WP_090627605.1 and WP_090628969.1)

11. L-Lactate dehydrogenase (menaquinone), EC 1.1.2.3
   L-Lactate + Menaquinone 8 -> Menaquinol 8 + Pyruvate  (cytosol)
   Genes: WP_090625957.1 or (WP_090626602.1 and WP_090629421.1 and WP_090630700.1)

12. Thiosulfate Dehydrogenase menaquinone 8  periplasm
   Menaquinol 8 [cytosol] + 2 H+ [periplasm] + Thiosulfate [periplasm] -> 2 H+ [cytosol] + Menaquinone 8 [cytosol] + Hydrogen sulfide [periplasm] + Sulfite [periplasm]

13. NADH dehydrogenase (menaquinone-8 & 0 protons)
   H+ + Menaquinone 8 + NADH -> Menaquinol 8 + NAD+  (cytosol)
   Genes: WP_090626310.1

14. NADPH Quinone Reductase (Menaquinone-8)
   H+ + Menaquinone 8 + NADPH -> Menaquinol 8 + NADP+  (cytosol)
   Genes: WP_090629231.1

15. NADH dehydrogenase (demethylmenaquinone-8 & 0 protons)
   2-Demethylmenaquinone 8 + H+ + NADH -> 2-Demethylmenaquinol 8 + NAD+  (cytosol)
   Genes: WP_090626310.1

16. Trimethylamine N-oxide reductase (demethylmenaquinol 8)
   2-Demethylmenaquinol 8 [cytosol] + H+ [extracellular space] + Trimethylamine N-oxide [extracellular space] -> 2-Demethylmenaquinone 8 [cytosol] + H2O [extracellular space] + Trimethylamine [extracellular space]

17. NADPH Quinone Reductase (2-Demethylmenaquinone-8)
   2-Demethylmenaquinone 8 + H+ + NADPH -> 2-Demethylmenaquinol 8 + NADP+  (cytosol)
   Genes: WP_090629231.1

Genes: WP_090631705.1, WP_090627749.1, WP_090627822.1, WP_090625957.1, WP_090626602.1, WP_090629421.1, WP_090630700.1, WP_090626310.1, WP_090623210.1, WP_090629221.1, WP_090629231.1, WP_090628134.1, WP_090628135.1, WP_090632320.1, WP_090623467.1, WP_090623708.1, WP_090624683.1, WP_090626308.1, WP_090627343.1, WP_090627605.1, WP_090628969.1, WP_090606039.1